Cytoskeleton organisation > microfilament network > actin-membrane compartment interaction > NET-type actin-membrane nexus protein families > actin-binding protein (NET2)
Arabidopsis thaliana, MapMan bin assignment (MapMan store resource 532)

Identifier: 20.2.5.1.2
Parent bin: Cytoskeleton organisation > microfilament network > actin-membrane compartment interaction > NET-type actin-membrane nexus protein families

Genes assigned to this bin (4):
- AT1G58215 (spindle pole body component 110)
- NET2B (Kinase interacting (KIP1-like) family protein)
- NET2C (Kinase interacting (KIP1-like) family protein)
- NET2D (Kinase interacting (KIP1-like) family protein)
